Glycerophospholipid metabolism in Mycobacterium gastri

Class: Membrane lipid metabolism. Proteins placed by automatic annotation (unreviewed entries).

Member: glycerol-3-phosphate dehydrogenase [NAD(P)(+)] (EC 1.1.1.94); glycerol-3-phosphate dehydrogenase (NAD(+)) (EC 1.1.1.8). Genes: gpsA (AWC07_11475, A0A1X1VAC0), gpsA (AWC07_23180, A0A1X1VZ62)
  sn-glycerol 3-phosphate + NAD(+) = dihydroxyacetone phosphate + NADH + H(+) [RHEA:11092]
  sn-glycerol 3-phosphate + NADP(+) = dihydroxyacetone phosphate + NADPH + H(+) [RHEA:11096]
